LPS core biosynthesis in Pasteurella multocida subsp. multocida str. Pm70

Class: Bacterial outer membrane biogenesis. Proteins placed by automatic annotation (unreviewed entries).

Member: lipid IVA 3-deoxy-D-manno-octulosonic acid transferase (EC 2.4.99.12). Genes: kdtA (PM1305, Q9CLD3)
  lipid IVA (E. coli) + CMP-3-deoxy-beta-D-manno-octulosonate = alpha-Kdo-(2->6)-lipid IVA (E. coli) + CMP + H(+) [RHEA:28066]
